One subsystem of EMBL GEMs Marinithermus hydrothermalis DSM 14884, a genome-scale metabolic model of Marinithermus hydrothermalis DSM 14884: 3 reactions and 3 genes.
The model file names no subsystems; reactions are grouped by the subsystem or pathway that their identifiers have in BiGG, VMH, KEGG or MetaCyc, so a group may be only a fragment of its pathway.

1. Murein polymerizing transglycosylase
   2 Undecaprenyl-diphospho-N-acetylmuramoyl-(N-acetylglucosamine)-L-ala-D-glu-meso-2,6-diaminopimeloyl-D-ala-D-ala [cytosol] => 2 H+ [cytosol] + 2 Undecaprenyl diphosphate [cytosol] + Two linked disacharide pentapeptide murein units (uncrosslinked, middle of chain) [periplasm]
   Genes: WP_013703380.1 or WP_041657936.1

2. Murein crosslinking transpeptidase 1B:(A2pm->A2pm) (periplasm)
   Two linked disacharide pentapeptide murein units (uncrosslinked, middle of chain) => D-Alanyl-D-alanine + Two disacharide linked murein units, pentapeptide corsslinked tripeptide (A2pm->A2pm) (middle of chain)  (periplasm)
   Genes: WP_013703269.1

3. Murein L,D-carboxypeptidase (murein5px3p) (periplasm), EC 3.4.17.13
   H2O + Two disacharide linked murein units, pentapeptide corsslinked tripeptide (A2pm->A2pm) (middle of chain) => D-Alanyl-D-alanine + Two disacharide linked murein units, tripeptide crosslinked tripeptide (A2pm->A2pm) (middle of chain)  (periplasm)

Subsystem: Murein Biosynthesis